# Ribosome biogenesis in eukaryotes - Alkalimarinus alittae
KEGG pathway alkm03008
Organism: Alkalimarinus alittae (Prokaryotes > Bacteria > other Gammaproteobacteria > Alkalimarinus)
Derived from the reference map by orthology, which does not show that the pathway is active here.
Class: Genetic Information Processing > Translation

Ribosomes are the cellular factories responsible for making proteins. In eukaryotes, ribosome biogenesis involves the production and correct assembly of four rRNAs and about 80 ribosomal proteins. It requires hundreds of factors not present in the mature particle. In the absence of these proteins, ribosome biogenesis is stalled and cell growth is terminated even under optimal growth conditions. The primary pre-rRNA transcript is assembled into the 90S pre-ribosome, which contains both 40S and 60S assembly factors. Within this complex, the pre-rRNA is cleaved. pre-60S ribosomes are subjected to several sequential processing steps in the nucleoplasm involving numerous assembly intermediates before it is exported to the cytoplasm and matured into the 60S ribosomal subunit. The pre-40S ribosome is matured to the small ribosomal subunit in the cytoplasm by cleavage.

## Genes
- rnc (NKI27_14290): ribonuclease III [K03685; EC 3.1.26.3]
- orn (NKI27_04340): oligoribonuclease [K13288; EC 3.1.-.-]
- NKI27_11935: serine protein kinase RIO [K07178; EC 2.7.11.1]
